Degradation of flavonoids - Luteibacter aegosomaticola
KEGG pathway laes00946
Organism: Luteibacter aegosomaticola (Prokaryotes > Bacteria > other Gammaproteobacteria > Luteibacter)
Projected from a reference pathway through KEGG orthologs, so not all of it need apply to this organism.
Class: Metabolism > Biosynthesis of other secondary metabolites

## Reactions
* Daidzin => Daidzein. Daidzin + H2O <=> Daidzein + beta-D-Glucose (R13051, EC 3.2.1.21). Catalysed by beta-glucosidase: L2Y96_10615, L2Y96_22250, L2Y96_00670, L2Y96_07155.
* Genistin => Genistein. Genistin + H2O <=> Genistein + beta-D-Glucose (R13052, EC 3.2.1.21). Catalysed by beta-glucosidase: L2Y96_10615, L2Y96_22250, L2Y96_00670, L2Y96_07155.
* Rutin => Isoquercitrin. Rutin + H2O <=> Isoquercitrin + beta-L-Rhamnose (R13063, EC 3.2.1.40). Catalysed by alpha-L-rhamnosidase: L2Y96_21000, L2Y96_07005.
* Isoquercitrin => Quercetin. Isoquercitrin + H2O <=> Quercetin + beta-D-Glucose (R13065, EC 3.2.1.21). Catalysed by beta-glucosidase: L2Y96_10615, L2Y96_22250, L2Y96_00670, L2Y96_07155.
* Naringin => Naringenin 7-O-beta-D-glucoside. Naringin + H2O <=> Naringenin 7-O-beta-D-glucoside + beta-L-Rhamnose (R13064, EC 3.2.1.40). Catalysed by alpha-L-rhamnosidase: L2Y96_21000, L2Y96_07005.
* Naringenin 7-O-beta-D-glucoside => Naringenin. Naringenin 7-O-beta-D-glucoside + H2O <=> Naringenin + beta-D-Glucose (R13081, EC 3.2.1.21). Catalysed by beta-glucosidase: L2Y96_10615, L2Y96_22250, L2Y96_00670, L2Y96_07155.
